Organism: Nitrosophilus alvini EPR55-1, genome GCF_015100395.1 (Campylobacterota); 10 of 10 orthologous groups of one pathway present.

- PyrB, Asparta (COG0540; Hte carbamoyltransferase, catalytic subunit): EPR_RS07495 (WP_200762609.1, 292 aa)
- PyrC, Dihydroorotase (COG0418; EC 3.5.2.3): EPR_RS06915 (WP_200762513.1, 335 aa)
- AllB, Dihydroorotase (COG0044; EC 3.5.2.3): EPR_RS05875 (WP_267905534.1, 412 aa)
- PyrD, Dihydroorotate dehydrogenase (COG0167; EC 1.3.5.2): EPR_RS04330 (WP_200764048.1, 363 aa)
- PyrE, Orotate phosphoribosyltransferase (COG0461; EC 2.4.2.10): EPR_RS09105 (WP_200762908.1, 202 aa)
- PyrF, Orotidine-5'-phosphate decarboxylase (COG0284; EC 4.1.1.23): EPR_RS02485 (WP_200763706.1, 227 aa)
- Adk, Adenylate kinase (COG0563; EC 2.7.4.3): EPR_RS03490 (WP_200763891.1, 190 aa)
- PyrH, Uridylate kinase (COG0528; EC 2.7.4.22): EPR_RS03440 (WP_200763882.1, 239 aa)
- Ndk, Nucleoside diphosphate kinase (COG0105; EC 2.7.4.6): EPR_RS07395 (WP_200762592.1, 137 aa)
- PyrG, CTP synthase (UTP-ammonia lyase) (COG0504; EC 6.3.4.2): EPR_RS00405 (WP_200762989.1, 541 aa)

Pathway or system: Pyrimidine biosynthesis.
